# Pyruvate metabolism - Halorarum salinum
KEGG pathway halu00620
Organism: Halorarum salinum (Prokaryotes > Archaea > Methanobacteriota > Halorarum)
Projected from a reference pathway through KEGG orthologs, so not all of it need apply to this organism.
Class: Metabolism > Carbohydrate metabolism

Pyruvate oxidation, pyruvate => acetyl-CoA (module M00307, complete in this genome)
Step 1: Pyruvate + Thiamin diphosphate => 2-(alpha-Hydroxyethyl)thiamine diphosphate. Pyruvate + Thiamin diphosphate <=> 2-(alpha-Hydroxyethyl)thiamine diphosphate + CO2 (R00014, EC 1.2.4.1). Catalysed by pyruvate dehydrogenase E1 component subunit alpha: pdhA (HUG12_18305), pdhA (HUG12_03945); pyruvate dehydrogenase E1 component subunit beta: HUG12_03950.
Step 2: 2-(alpha-Hydroxyethyl)thiamine diphosphate + Enzyme N6-(lipoyl)lysine <=> [Dihydrolipoyllysine-residue acetyltransferase] S-acetyldihydrolipoyllysine + Thiamin diphosphate (R03270, EC 1.2.4.1). Catalysed by pyruvate dehydrogenase E1 component subunit alpha: pdhA; pyruvate dehydrogenase E1 component subunit beta: HUG12_03950.
Step 3: [Dihydrolipoyllysine-residue acetyltransferase] S-acetyldihydrolipoyllysine <=> Acetyl-CoA + Enzyme N6-(dihydrolipoyl)lysine. Acetyl-CoA + Enzyme N6-(dihydrolipoyl)lysine <=> CoA + [Dihydrolipoyllysine-residue acetyltransferase] S-acetyldihydrolipoyllysine (R02569, EC 2.3.1.12). Catalysed by pyruvate dehydrogenase E2 component (dihydrolipoyllysine-residue acetyltransferase): HUG12_00350, HUG12_03955.
* Alternative to steps 1-3: Pyruvate => Acetyl-CoA. Pyruvate + CoA + NAD+ <=> Acetyl-CoA + CO2 + NADH + H+ (R00209, EC 1.2.1.104). Catalysed by pyruvate dehydrogenase E1 component subunit alpha: pdhA; pyruvate dehydrogenase E1 component subunit beta: HUG12_03950; dihydrolipoyl dehydrogenase: lpdA (HUG12_03415); pyruvate dehydrogenase E2 component (dihydrolipoyllysine-residue acetyltransferase): HUG12_00350, HUG12_03955. Alternatively: 2 Reduced ferredoxin + Acetyl-CoA + CO2 + 2 H+ <=> 2 Oxidized ferredoxin + Pyruvate + CoA (R01196, EC 1.2.7.1, 1.2.7.11). Catalysed by pyruvate ferredoxin oxidoreductase alpha subunit: HUG12_11140; pyruvate ferredoxin oxidoreductase beta subunit: HUG12_11135; 2-oxoglutarate/2-oxoacid ferredoxin oxidoreductase subunit alpha: HUG12_18190; 2-oxoglutarate/2-oxoacid ferredoxin oxidoreductase subunit beta: HUG12_18185.
Step 4: Enzyme N6-(dihydrolipoyl)lysine <=> Enzyme N6-(lipoyl)lysine. Enzyme N6-(dihydrolipoyl)lysine + NAD+ <=> Enzyme N6-(lipoyl)lysine + NADH + H+ (R07618, EC 1.8.1.4). Catalysed by dihydrolipoyl dehydrogenase: lpdA.

CAM (Crassulacean acid metabolism), dark (module M00168, complete in this genome)
Step 1: Phosphoenolpyruvate + CO2 => Oxaloacetate. Orthophosphate + Oxaloacetate <=> H2O + Phosphoenolpyruvate + CO2 (R00345, EC 4.1.1.31). Catalysed by phosphoenolpyruvate carboxylase: HUG12_07365.
Step 2: Oxaloacetate <=> (S)-Malate. (S)-Malate + NAD+ <=> Oxaloacetate + NADH + H+ (R00342, EC 1.1.1.37). Catalysed by malate dehydrogenase: HUG12_08240, HUG12_03180.

Further reactions
* (S)-Malate <=> Pyruvate + CO2. (S)-Malate + NADP+ <=> Pyruvate + CO2 + NADPH + H+ (R00216, EC 1.1.1.40). Catalysed by malate dehydrogenase (oxaloacetate-decarboxylating)(NADP+): HUG12_15355.
* Pyruvate <=> Phosphoenolpyruvate. ATP + Pyruvate + H2O <=> AMP + Phosphoenolpyruvate + Orthophosphate (R00199, EC 2.7.9.2). Catalysed by pyruvate, water dikinase: ppsA (HUG12_09050), ppsA (HUG12_15065).
* Phosphoenolpyruvate => Pyruvate. ATP + Pyruvate <=> ADP + Phosphoenolpyruvate (R00200, EC 2.7.1.40). Catalysed by pyruvate kinase: pyk (HUG12_16430).
* Acetyl phosphate => Acetate. Acetyl phosphate + H2O <=> Acetate + Orthophosphate (R00317, EC 3.6.1.7). Catalysed by acylphosphatase: HUG12_08145.
* Acetate <=> Acetyl-CoA. ATP + Acetate + CoA <=> ADP + Acetyl-CoA + Orthophosphate (R00229, EC 6.2.1.13). Catalysed by acetate---CoA ligase (ADP-forming) subunit alpha: HUG12_20470; acetate---CoA ligase (ADP-forming) subunit beta: HUG12_20465; acetate---CoA ligase (ADP-forming): HUG12_09000.
* Acetate <=> Acetyl adenylate. ATP + Acetate <=> Diphosphate + Acetyl adenylate (R00316, EC 6.2.1.1). Catalysed by acetyl-CoA synthetase: HUG12_07760, HUG12_11680, acs (HUG12_01845).
* Acetyl adenylate <=> Acetyl-CoA. Acetyl adenylate + CoA <=> AMP + Acetyl-CoA (R00236, EC 6.2.1.1). Catalysed by acetyl-CoA synthetase: HUG12_07760, HUG12_11680, acs.
* Acetyl-CoA => Acetoacetyl-CoA. 2 Acetyl-CoA <=> CoA + Acetoacetyl-CoA (R00238, EC 2.3.1.9). Catalysed by acetyl-CoA C-acetyltransferase: HUG12_13440, HUG12_17630, HUG12_19855, HUG12_20205.
* Acetate <=> Acetyl-CoA. Succinyl-CoA + Acetate <=> Acetyl-CoA + Succinate (R10343, EC 2.8.3.18). Catalysed by succinyl-CoA:acetate CoA-transferase: HUG12_18670.
* Acetyl-CoA => Malonyl-CoA. ATP + Acetyl-CoA + HCO3- <=> ADP + Orthophosphate + Malonyl-CoA (R00742, EC 6.4.1.2). Catalysed by acetyl-CoA/propionyl-CoA/long-chain acyl-CoA carboxylase, biotin carboxylase, biotin carboxyl carrier protein: HUG12_13740.
* Acetyl-CoA => alpha-Isopropylmalate. alpha-Isopropylmalate + CoA <=> Acetyl-CoA + 3-Methyl-2-oxobutanoic acid + H2O (R01213, EC 2.3.3.13). Catalysed by 2-isopropylmalate synthase: HUG12_17925.
* (R)-Lactate => Pyruvate. (R)-Lactate + 2 Ferricytochrome c <=> Pyruvate + 2 Ferrocytochrome c + 2 H+ (R00197, EC 1.1.2.4). Catalysed by D-lactate dehydrogenase (cytochrome): HUG12_06415.
* Oxaloacetate <=> Phosphoenolpyruvate. ATP + Oxaloacetate <=> ADP + Phosphoenolpyruvate + CO2 (R00341, EC 4.1.1.49). Catalysed by phosphoenolpyruvate carboxykinase (ATP): HUG12_12930.
* Phosphoenolpyruvate => Pyruvate. Nucleoside triphosphate + Pyruvate <=> NDP + Phosphoenolpyruvate (R02320, EC 2.7.1.40). Catalysed by pyruvate kinase: pyk.
* (S)-Malate <=> Fumarate. (S)-Malate <=> Fumarate + H2O (R01082, EC 4.2.1.2). Catalysed by fumarate hydratase, class II: HUG12_12850.
* Acetaldehyde <=> Acetate. Acetaldehyde + NAD+ + H2O <=> Acetate + NADH + H+ (R00710, EC 1.2.1.3). Catalysed by aldehyde dehydrogenase (NAD+): HUG12_08075, HUG12_18215, HUG12_20435, HUG12_00550.
* Ethanol <=> Acetaldehyde. Ethanol + NAD+ <=> Acetaldehyde + NADH + H+ (R00754, EC 1.1.1.1). Catalysed by alcohol dehydrogenase: HUG12_15200, HUG12_15335.
* (R)-S-Lactoylglutathione => (R)-Lactate. (R)-S-Lactoylglutathione + H2O <=> Glutathione + (R)-Lactate (R01736, EC 3.1.2.6). Catalysed by hydroxyacylglutathione hydrolase: HUG12_19485, HUG12_20475, HUG12_00305.
* (R)-S-Lactoylglutathione <=> Methylglyoxal. (R)-S-Lactoylglutathione <=> Glutathione + Methylglyoxal (R02530, EC 4.4.1.5). Catalysed by lactoylglutathione lyase: HUG12_08415, HUG12_11405, HUG12_13370, HUG12_13545, HUG12_01720.

Compounds on the reference map, across all species
Pyruvate; Acetyl-CoA; Acetate; Oxaloacetate; Succinate; Formate; Thiamin diphosphate; Phosphoenolpyruvate; Malonyl-CoA; Acetaldehyde; Fumarate; (S)-Malate; (S)-Lactate; Acetyl phosphate; (R)-Lactate; Acetoacetyl-CoA; (S)-Lactaldehyde; Ethanol; Methylglyoxal; (R)-Lactaldehyde; (R)-2-Hydroxybutane-1,2,4-tricarboxylate; (R)-2-Ethylmalate; alpha-Isopropylmalate; Acetylenedicarboxylate; (R)-S-Lactoylglutathione; 2-Hydroxyethylenedicarboxylate; 2-(alpha-Hydroxyethyl)thiamine diphosphate; Acetyl adenylate; 2-Propylmalate; Enzyme N6-(lipoyl)lysine; Enzyme N6-(dihydrolipoyl)lysine; [Dihydrolipoyllysine-residue acetyltransferase] S-acetyldihydrolipoyllysine

Modules complete in this genome
* CAM (Crassulacean acid metabolism), dark (M00168)
* Pyruvate oxidation, pyruvate => acetyl-CoA (M00307)

Related pathways
* Glycolysis / Gluconeogenesis; Citrate cycle (TCA cycle); Fatty acid biosynthesis; Alanine, aspartate and glutamate metabolism; Glycine, serine and threonine metabolism; Valine, leucine and isoleucine biosynthesis; Lysine biosynthesis; Glyoxylate and dicarboxylate metabolism; Propanoate metabolism; Butanoate metabolism; Nicotinate and nicotinamide metabolism
